A KEGG organism pathway
Organism: Thalassomonas viridans (Prokaryotes > Bacteria > other Gammaproteobacteria > Thalassomonas)
Derived from the reference map by orthology, which does not show that the pathway is active here.

[Reaction sequence 1]
Step 1: D-Fructose 6-phosphate <=> D-Mannose 6-phosphate. D-Mannose 6-phosphate <=> D-Fructose 6-phosphate (R00772, EC 5.3.1.8). Catalysed by mannose-1-phosphate guanylyltransferase / mannose-6-phosphate isomerase: SG34_027585.
Step 2: D-Mannose 6-phosphate <=> D-Mannose 1-phosphate (R01818, EC 5.4.2.8). Catalysed by phosphomannomutase: SG34_027580.
Step 3: D-Mannose 1-phosphate => GDP-mannose. GTP + D-Mannose 1-phosphate <=> Diphosphate + GDP-mannose (R00885, EC 2.7.7.13). Catalysed by mannose-1-phosphate guanylyltransferase / mannose-6-phosphate isomerase: SG34_027585.

[Further reactions]
D-Fructose => D-Fructose 6-phosphate. ATP + D-Fructose <=> ADP + D-Fructose 6-phosphate (R00760, EC 2.7.1.4). Catalysed by fructokinase: SG34_002950.
D-Fructose 6-phosphate => D-Fructose 1,6-bisphosphate. ATP + D-Fructose 6-phosphate <=> ADP + D-Fructose 1,6-bisphosphate (R00756, EC 2.7.1.11). Catalysed by 6-phosphofructokinase 1: SG34_016700.
D-Fructose 1,6-bisphosphate => D-Fructose 6-phosphate. D-Fructose 1,6-bisphosphate + H2O <=> D-Fructose 6-phosphate + Orthophosphate (R00762, EC 3.1.3.11). Catalysed by fructose-1,6-bisphosphatase I: SG34_025180.
D-Fructose 1,6-bisphosphate <=> D-Glyceraldehyde 3-phosphate. D-Fructose 1,6-bisphosphate <=> Glycerone phosphate + D-Glyceraldehyde 3-phosphate (R01068, EC 4.1.2.13). Catalysed by fructose-bisphosphate aldolase, class I: SG34_022115; fructose-bisphosphate aldolase, class II: SG34_022120.
D-Glyceraldehyde 3-phosphate <=> Glycerone phosphate (R01015, EC 5.3.1.1). Catalysed by triosephosphate isomerase (TIM): SG34_017730.
D-Fructose 1-phosphate <=> Glycerone phosphate + D-Glyceraldehyde (R02568, EC 4.1.2.13). Catalysed by fructose-bisphosphate aldolase, class I: SG34_022115; fructose-bisphosphate aldolase, class II: SG34_022120.

Name of this pathway: Fructose and mannose metabolism - Thalassomonas viridans
KEGG pathway tvd00051
Class: Metabolism > Carbohydrate metabolism

[Modules complete in this genome]
GDP-Man biosynthesis, Fru-6P => GDP-Man (M01000)
